Lipopolysaccharide Biosynthesis / Recycling in Hylemonella gracilis ATCC 19624
Subsystem of EMBL GEMs Hylemonella gracilis ATCC 19624, a genome-scale metabolic model of Hylemonella gracilis ATCC 19624. It holds 20 reactions and 15 genes.
The model file names no subsystems; reactions are grouped by the subsystem or pathway that their identifiers have in BiGG, VMH, KEGG or MetaCyc, so a group may be only a fragment of its pathway.

reaction | equation | compartment | EC | gene rule | PMID
3-deoxy -D-manno-octulosonic -acid 8-phosphate synthase | D-Arabinose 5-phosphate + H2O + Phosphoenolpyruvate => 3-Deoxy-D-manno-octulosonate 8-phosphate + Phosphate | cytosol | 2.5.1.55 | WP_006298446.1 | -
3-deoxy-manno-octulosonate-8-phosphatase | H2O + 3-Deoxy-D-manno-octulosonate 8-phosphate => 3-Deoxy-D-manno-2-octulosonate + Phosphate | cytosol | 3.1.3.45 | WP_039853729.1 | -
3-deoxy-manno-octulosonate cytidylyltransferase | CTP + 3-Deoxy-D-manno-2-octulosonate => CMP-3-deoxy-D-manno-octulosonate + Diphosphate | cytosol | 2.7.7.38 | WP_006298931.1 | -
3-deoxy-D-manno-octulosonic acid transferase | CMP-3-deoxy-D-manno-octulosonate + 2,3,2'3'-Tetrakis(beta-hydroxymyristoyl)-D-glucosaminyl-1,6-beta-D-glucosamine 1,4'-bisphosphate => CMP + H+ + KDO-lipid IV(A) | cytosol | 2.4.99.12 | - | -
3-deoxy-D-manno-octulosonic acid transferase | CMP-3-deoxy-D-manno-octulosonate + KDO-lipid IV(A) => CMP + H+ + KDO(2)-lipid IV(A) | cytosol | 2.4.99.13 | - | -
Endotoxin Synthesis (lauroyl transferase) | Dodecanoyl-ACP (n-C12:0ACP) + KDO(2)-lipid IV(A) => Acyl carrier protein + KDO(2)-lipid IV(A) with laurate | cytosol | 2.3.1.241 | WP_006297268.1 | -
UDP-N-acetylglucosamine acyltransferase | (R)-3-Hydroxytetradecanoyl-[acyl-carrier protein] + UDP-N-acetyl-D-glucosamine <=> Acyl carrier protein + UDP-3-O-(3-hydroxytetradecanoyl)-N-acetylglucosamine | cytosol | 2.3.1.129 | WP_006298643.1 or (WP_006297207.1 and WP_006298643.1) | -
UDP-3-O-acetylglucosamine deacetylase | H2O + UDP-3-O-(3-hydroxytetradecanoyl)-N-acetylglucosamine => Acetate + UDP-3-O-(3-hydroxytetradecanoyl)-D-glucosamine | cytosol | 3.5.1.108 | WP_006296189.1 | -
UDP-3-O-(3-hydroxymyristoyl)glucosamine acyltransferase | (R)-3-Hydroxytetradecanoyl-[acyl-carrier protein] + UDP-3-O-(3-hydroxytetradecanoyl)-D-glucosamine => Acyl carrier protein + H+ + UDP-2,3-bis(3-hydroxytetradecanoyl)glucosamine | cytosol | 2.3.1.191 | WP_039853466.1 | -
Lipid A disaccaride synthase | 2,3-Bis(3-hydroxytetradecanoyl)-beta-D-glucosaminyl 1-phosphate + UDP-2,3-bis(3-hydroxytetradecanoyl)glucosamine => H+ + Lipid A Disaccharide + UDP | cytosol | 2.4.1.182 | WP_039853489.1 | -
Tetraacyldisaccharide 4'kinase | ATP + Lipid A Disaccharide => ADP + H+ + 2,3,2'3'-Tetrakis(beta-hydroxymyristoyl)-D-glucosaminyl-1,6-beta-D-glucosamine 1,4'-bisphosphate | cytosol | 2.7.1.130 | WP_039853669.1 | -
UDP-sugar hydrolase | H2O + UDP-2,3-bis(3-hydroxytetradecanoyl)glucosamine => 2 H+ + 2,3-Bis(3-hydroxytetradecanoyl)-beta-D-glucosaminyl 1-phosphate + UMP | cytosol | 3.6.1.54 | WP_006297943.1 | -
Endotoxin Synthesis (myristoyl transferase) | KDO(2)-lipid IV(A) with laurate + Myristoyl-ACP (n-C14:0ACP) => Acyl carrier protein + KDO(2)-lipid (A) | cytosol | 2.3.1.243 | - | -
Lipid A transport via ABC system (periplasm) | ATP [cytosol] + H2O [cytosol] + KDO(2)-lipid (A) [cytosol] => ADP [cytosol] + H+ [cytosol] + Phosphate [cytosol] + KDO(2)-lipid (A) [periplasm] | several | - | WP_039851819.1 or WP_039852085.1 | -
Phosphoethanolamine transferase (c-C16:1) | KDO(2)-lipid (A) + Phosphatidylethanolamine (dihexadec-9enoyl, n-C16:1) => 1,2-Diacyl-sn-glycerol (dihexadec-9-enoyl, n-C16:1) + Phosphoethanolamine KDO(2)-lipid (A) | periplasm | - | WP_006296853.1 | -
Phosphoethanolamine lipid A transport via vector (periplasm to extracellular) | Phosphoethanolamine KDO(2)-lipid (A) [periplasm] => Phosphoethanolamine KDO(2)-lipid (A) [extracellular space] | several | - | - | -
Endotoxin Synthesis (palmitoleoyl ACP) | Cis-hexadec-9-enoyl-[acyl-carrier protein] (n-C16:1) + KDO(2)-lipid IV(A) => Acyl carrier protein + KDO(2)-lipid IV(A) with palmitoleoyl | cytosol | - | WP_006297269.1 | -
Endotoxin Synthesis (myristoyl transferase) | KDO(2)-lipid IV(A) with palmitoleoyl + Myristoyl-ACP (n-C14:0ACP) => Acyl carrier protein + Cold adapted KDO(2)-lipid (A) | cytosol | - | - | -
Lipid (cold) A transport via ABC system (periplasm) | ATP [cytosol] + H2O [cytosol] + Cold adapted KDO(2)-lipid (A) [cytosol] => ADP [cytosol] + H+ [cytosol] + Phosphate [cytosol] + Cold adapted KDO(2)-lipid (A) [periplasm] | several | - | WP_039851819.1 | -
Cold lipid A transport via vector (periplasm to extracellular) | Cold adapted KDO(2)-lipid (A) [periplasm] => Cold adapted KDO(2)-lipid (A) [extracellular space] | several | - | - | -

Genes: WP_006297268.1, WP_006297269.1, WP_006298931.1, WP_039853729.1, WP_006298446.1, WP_039851819.1, WP_039852085.1, WP_039853489.1, WP_006296853.1, WP_039853669.1, WP_039853466.1, WP_006298643.1, WP_006297207.1, WP_006296189.1, WP_006297943.1